Prephenate biosynthesis in Psychrosphaera saromensis

Class: Metabolic intermediate biosynthesis. Proteins placed by automatic annotation (unreviewed entries).

Sub-pathway: prephenate from chorismate
Step 1 of 1: chorismate mutase (EC 5.4.99.5); prephenate dehydratase (EC 4.2.1.51). Genes: BTO11_14870 (A0A2S7V1C0)
  chorismate = prephenate [RHEA:13897]
  prephenate + H(+) = 3-phenylpyruvate + CO2 + H2O [RHEA:21648]

Not placed at a step:
Other members. Genes: tyrA (BTO11_15730, A0A2S7V0B5)
